Pathway: Glycerolipid metabolism - Mycobacteroides immunogenum
KEGG pathway miz00561
Organism: Mycobacteroides immunogenum (Prokaryotes > Bacteria > Actinomycetota > Mycobacteroides)
Derived from the reference map by orthology, which does not show that the pathway is active here.
Class: Metabolism > Lipid metabolism

Reactions
  1-Acyl-sn-glycerol 3-phosphate => Phosphatidate. Phosphatidate + CoA <=> 1-Acyl-sn-glycerol 3-phosphate + Acyl-CoA (R02241, EC 2.3.1.51). Catalysed by 1-acyl-sn-glycerol-3-phosphate acyltransferase: BAB75_10785.
  1,2-Diacyl-sn-glycerol => Triacylglycerol. Triacylglycerol + CoA <=> 1,2-Diacyl-sn-glycerol + Acyl-CoA (R02251, EC 2.3.1.20). Catalysed by wax synthase / diacylglycerol O-acyltransferase: BAB75_03130, BAB75_10465, BAB75_20355, BAB75_20750, BAB75_25660; diacylglycerol O-acyltransferase / trehalose O-mycolyltransferase / mycolyltransferase Ag85: BAB75_01105, BAB75_01110, BAB75_01115.
  1-Acylglycerol => Glycerol. 1-Acylglycerol + H2O <=> Glycerol + Fatty acid (R01351, EC 3.1.1.23). Catalysed by acylglycerol lipase: BAB75_25710.
  sn-Glycerol 3-phosphate => Glycerol. sn-Glycerol 3-phosphate + H2O <=> Glycerol + Orthophosphate (R00841, EC 3.1.3.21). Catalysed by glycerol-1-phosphatase: BAB75_12570.
  Glycerol => sn-Glycerol 3-phosphate. ATP + Glycerol <=> ADP + sn-Glycerol 3-phosphate (R00847, EC 2.7.1.30). Catalysed by glycerol kinase: BAB75_02435.
  1,2-Diacyl-sn-glycerol => Phosphatidate. ATP + 1,2-Diacyl-sn-glycerol <=> ADP + Phosphatidate (R02240, EC 2.7.1.107). Catalysed by diacylglycerol kinase (ATP): BAB75_22150.
  Digalactosyl-diacylglycerol => 1,2-Diacyl-3-beta-D-galactosyl-sn-glycerol. Digalactosyl-diacylglycerol + H2O <=> 1,2-Diacyl-3-beta-D-galactosyl-sn-glycerol + D-Galactose (R04470, EC 3.2.1.22). Catalysed by alpha-galactosidase: BAB75_24635.
  D-Glyceraldehyde <=> D-Glycerate. D-Glyceraldehyde + NAD+ + H2O <=> D-Glycerate + NADH + H+ (R01752, EC 1.2.1.3). Catalysed by aldehyde dehydrogenase (NAD+): BAB75_06635, BAB75_12775, BAB75_20785, BAB75_21615, BAB75_25370, BAB75_25980.
  D-Glycerate => 2-Phospho-D-glycerate. D-Glycerate + ATP <=> 2-Phospho-D-glycerate + ADP (R08572, EC 2.7.1.165). Catalysed by glycerate 2-kinase: BAB75_10645.
  Glycerol <=> D-Glyceraldehyde. Glycerol + NADP+ <=> D-Glyceraldehyde + NADPH + H+ (R01041, EC 1.1.1.2). Catalysed by alcohol dehydrogenase (NADP+): BAB75_18215.
